# Valine, leucine and isoleucine degradation - Corynebacterium hindlerae
KEGG pathway chin00280
Organism: Corynebacterium hindlerae (Prokaryotes > Bacteria > Actinomycetota > Corynebacterium)
The steps and any description are KEGG's general ones. This genome's genes are matched to them by orthology.
Class: Metabolism > Amino acid metabolism

Propanoyl-CoA metabolism, propanoyl-CoA => succinyl-CoA (module M00741, complete in this genome)
1. Propanoyl-CoA => (S)-Methylmalonyl-CoA. ATP + Propanoyl-CoA + HCO3- <=> ADP + Orthophosphate + (S)-Methylmalonyl-CoA (R01859, EC 6.4.1.3). Catalysed by acetyl-CoA/propionyl-CoA/long-chain acyl-CoA carboxylase, biotin carboxylase, biotin carboxyl carrier protein: J5O04_04275; propionyl-CoA/long-chain acyl-CoA carboxylase carboxyl transferase subunit: J5O04_04325, J5O04_04340; acyl-CoA carboxylase epsilon subunit: J5O04_04320.
2. (S)-Methylmalonyl-CoA <=> (R)-Methylmalonyl-CoA. (R)-Methylmalonyl-CoA <=> (S)-Methylmalonyl-CoA (R02765, EC 5.1.99.1). Catalysed by methylmalonyl-CoA/ethylmalonyl-CoA epimerase: mce (J5O04_09355).
3. (R)-Methylmalonyl-CoA <=> Succinyl-CoA (R00833, EC 5.4.99.2). Catalysed by methylmalonyl-CoA mutase: J5O04_08050, scpA (J5O04_08055).

Further reactions
- L-Leucine <=> 4-Methyl-2-oxopentanoate. L-Leucine + 2-Oxoglutarate <=> 4-Methyl-2-oxopentanoate + L-Glutamate (R01090, EC 2.6.1.42). Catalysed by branched-chain amino acid aminotransferase: J5O04_09945.
- Enzyme N6-(dihydrolipoyl)lysine => Enzyme N6-(lipoyl)lysine. Enzyme N6-(dihydrolipoyl)lysine + NAD+ <=> Enzyme N6-(lipoyl)lysine + NADH + H+ (R07618, EC 1.8.1.4). Catalysed by dihydrolipoyl dehydrogenase: lpdA (J5O04_02955).
- 3-Methylcrotonyl-CoA => 3-Methylglutaconyl-CoA. ATP + 3-Methylcrotonyl-CoA + HCO3- <=> ADP + Orthophosphate + 3-Methylglutaconyl-CoA (R04138, EC 6.4.1.4). Catalysed by 3-methylcrotonyl-CoA carboxylase alpha subunit: J5O04_05330; 3-methylcrotonyl-CoA carboxylase beta subunit: J5O04_05325.
- (S)-2-Methylbutanoyl-CoA => 2-Methylbut-2-enoyl-CoA. (S)-2-Methylbutanoyl-CoA + Acceptor <=> 2-Methylbut-2-enoyl-CoA + Reduced acceptor (R03172, EC 1.3.8.5). Catalysed by short-chain 2-methylacyl-CoA dehydrogenase: J5O04_05335.
- 2-Methylbut-2-enoyl-CoA => (2S,3S)-3-Hydroxy-2-methylbutanoyl-CoA. (2S,3S)-3-Hydroxy-2-methylbutanoyl-CoA <=> 2-Methylbut-2-enoyl-CoA + H2O (R04204, EC 4.2.1.17). Catalysed by enoyl-CoA hydratase: J5O04_00355.
- Acetyl-CoA <=> Acetoacetyl-CoA. 2 Acetyl-CoA <=> CoA + Acetoacetyl-CoA (R00238, EC 2.3.1.9). Catalysed by acetyl-CoA C-acetyltransferase: J5O04_00365, J5O04_00780.
- 2-Methylpropanoyl-CoA => 2-Methylprop-2-enoyl-CoA. 2-Methylpropanoyl-CoA + Acceptor <=> 2-Methylprop-2-enoyl-CoA + Reduced acceptor (R02661, EC 1.3.8.5). Catalysed by short-chain 2-methylacyl-CoA dehydrogenase: J5O04_05335.
- 2-Methylprop-2-enoyl-CoA => (S)-3-Hydroxyisobutyryl-CoA. 2-Methylprop-2-enoyl-CoA + H2O <=> (S)-3-Hydroxyisobutyryl-CoA (R04224, EC 4.2.1.17). Catalysed by enoyl-CoA hydratase: J5O04_00355.
- (S)-3-Hydroxyisobutyrate <=> (S)-Methylmalonate semialdehyde. (S)-3-Hydroxyisobutyrate + NAD+ <=> (S)-Methylmalonate semialdehyde + NADH + H+ (R05066, EC 1.1.1.31). Catalysed by 3-hydroxyisobutyrate dehydrogenase: mmsB (J5O04_03590).
- 3-Methylcrotonyl-CoA <=> 3-Hydroxyisovaleryl-CoA. 3-Hydroxyisovaleryl-CoA <=> 3-Methylcrotonyl-CoA + H2O (R04137, EC 4.2.1.17). Catalysed by enoyl-CoA hydratase: J5O04_00355.
- L-Valine <=> 3-Methyl-2-oxobutanoic acid. L-Valine + 2-Oxoglutarate <=> 3-Methyl-2-oxobutanoic acid + L-Glutamate (R01214, EC 2.6.1.42). Catalysed by branched-chain amino acid aminotransferase: J5O04_09945.
- 2-Methyl-3-oxopropanoate => Propanoyl-CoA. 2-Methyl-3-oxopropanoate + CoA + NAD+ <=> Propanoyl-CoA + CO2 + NADH + H+ (R00922, EC 1.2.1.27). Catalysed by malonate-semialdehyde dehydrogenase (acetylating) / methylmalonate-semialdehyde dehydrogenase: J5O04_03585, J5O04_10530.
- L-Isoleucine <=> (S)-3-Methyl-2-oxopentanoic acid. L-Isoleucine + 2-Oxoglutarate <=> (S)-3-Methyl-2-oxopentanoic acid + L-Glutamate (R02199, EC 2.6.1.42). Catalysed by branched-chain amino acid aminotransferase: J5O04_09945.
- L-3-Aminoisobutanoate <=> (S)-Methylmalonate semialdehyde. L-3-Aminoisobutanoate + 2-Oxoglutarate <=> (S)-Methylmalonate semialdehyde + L-Glutamate (R04188, EC 2.6.1.22). Catalysed by 4-aminobutyrate aminotransferase / (S)-3-amino-2-methylpropionate transaminase / 5-aminovalerate transaminase: gabT (J5O04_10645).

Other genes on the map
- J5O04_00770: CoA transferase subunit
- J5O04_05355: CoA transferase subunit
- J5O04_00765: CoA transferase subunit
- J5O04_05360: CoA transferase subunit

Modules complete in this genome
- Propanoyl-CoA metabolism, propanoyl-CoA => succinyl-CoA (M00741)
